L-kynurenine degradation in Kangiella spongicola

Class: Amino-acid degradation. Proteins placed by automatic annotation (unreviewed entries).

Sub-pathway: L-alanine and anthranilate from L-kynurenine
Step 1 of 1: kynureninase (EC 3.7.1.3). Genes: kynU (DL796_05495, A0A318DEN6)
  L-kynurenine + H2O = anthranilate + L-alanine + H(+) [RHEA:16813]
  3-hydroxy-L-kynurenine + H2O = 3-hydroxyanthranilate + L-alanine + H(+) [RHEA:25143]
